Sulfoquinovose metabolism - Acidianus manzaensis
KEGG pathway aman00566
Organism: Acidianus manzaensis (Prokaryotes > Archaea > Thermoproteota > Acidianus)
Projected from a reference pathway through KEGG orthologs, so not all of it need apply to this organism.

Reactions
  UDP-glucose => UDP-6-sulfoquinovose. UDP-glucose + Sulfite <=> UDP-6-sulfoquinovose + H2O (R05775, EC 3.13.1.1). Catalysed by UDP-sulfoquinovose synthase: B6F84_09460.
  (2R)-3-Sulfolactate <=> 3-Sulfopyruvate. (2R)-3-Sulfolactate + NAD+ <=> 3-Sulfopyruvate + NADH + H+ (R07136, EC 1.1.1.37). Catalysed by malate dehydrogenase: B6F84_01335.
  Links (2R)-3-Sulfolactate and Pyruvate. (2R)-3-Sulfolactate <=> Pyruvate + HSO3- (R07633, EC 4.4.1.24). Catalysed by (2R)-sulfolactate sulfo-lyase subunit alpha: B6F84_05005; (2R)-sulfolactate sulfo-lyase subunit beta: B6F84_05000.
